Purine nucleoside salvage in Mucilaginibacter gracilis

Class: Purine metabolism. Proteins placed by automatic annotation (unreviewed entries).

Other members. Genes: BDD43_0329 (A0A495IUU2)
